Organism: Xiphorhynchus elegans. Proteins placed by automatic annotation (unreviewed entries).

Member: tetrahydrofolate synthase (EC 6.3.2.17). Genes: Fpgs (XIPELE_R12507, A0A7L3PPU3)
  (6S)-5,6,7,8-tetrahydrofolyl-(gamma-L-Glu)(n) + L-glutamate + ATP = (6S)-5,6,7,8-tetrahydrofolyl-(gamma-L-Glu)(n+1) + ADP + phosphate + H(+) [RHEA:10580]

Pathway: tetrahydrofolylpolyglutamate biosynthesis (cofactor biosynthesis) in Xiphorhynchus elegans.
